One subsystem of EMBL GEMs Methyloceanibacter methanicus R 67174, a genome-scale metabolic model of Methyloceanibacter methanicus R 67174: 3 reactions and 1 gene.
The model file names no subsystems; reactions are grouped by the subsystem or pathway that their identifiers have in BiGG, VMH, KEGG or MetaCyc, so a group may be only a fragment of its pathway.

- 2 Glyoxylate + H+ -> CO2 + 2 Hydroxy 3 oxopropanoate in the cytosol. Glyoxalate carboligase (EC 4.1.1.47), no gene assigned.
- (R)-Glycerate + NAD+ <-> H+ + NADH + 2 Hydroxy 3 oxopropanoate in the cytosol. 2 hydroxy 3 oxopropionate reductase  NAD (EC 1.1.1, 1.1.1.60), encoded by WP_069437916.1.
- H+ + L-tartrate -> CO2 + (R)-Glycerate in the cytosol. Tartrate decarboxylase (EC 4.1.1.73), no gene assigned.

Subsystem: Carbohydrates and related molecules